Organism: Ananas comosus
Source: PineappleCyc enzyme list, placed on PMN pathways by enzyme name (computationally predicted pathway/genome database)

Reaction steps:
1. ADP [in] + phosphate [in] + 4 H+ [out] <=> ATP [in] + H2O [in] + 3 H+ [in] (EC 7.1.2.2; location: inner membrane (sensu Gram-negative Bacteria))
   enzyme: ATP synthase, encoded by Aco024162, Aco027863, Aco021884, Aco022853, Aco007402, Aco027184, Aco000577, Aco009033, Aco018958, Aco022276, Aco012409, Aco022226, Aco003719, Aco023841, Aco008300, Aco027321, Aco021924, Aco018068, Aco012728, Aco006508, Aco020200, Aco020226, Aco020227, Aco009301, Aco014706, Aco002845, Aco021252, Aco023631, Aco023412, Aco030946, Aco022610, Aco026163, Aco026164, Aco021334, Aco007134, Aco010280

Genes (36): Aco024162, Aco027863, Aco021884, Aco022853, Aco007402, Aco027184, Aco000577, Aco009033, Aco018958, Aco022276, Aco012409, Aco022226, Aco003719, Aco023841, Aco008300, Aco027321, Aco021924, Aco018068, Aco012728, Aco006508, Aco020200, Aco020226, Aco020227, Aco009301, Aco014706, Aco002845, Aco021252, Aco023631, Aco023412, Aco030946, Aco022610, Aco026163, Aco026164, Aco021334, Aco007134, Aco010280

Pathway name: ATP biosynthesis

Identifier: PWY-7980
Pathway class: Generation of Precursor Metabolites and Energy
Linked pathways: ATP -> adenosine deoxyribonucleotides de novo biosynthesis II; ADP -> adenosine ribonucleotides de novo biosynthesis
Evidence in the reference record: experimental
